Zymoseptoria_brevis_gca_000966595.ASM96659v1-M-810.5470989025437 (icakin/zt-temperature-prothioconazole): genome-scale metabolic model of Zymoseptoria brevis
File Zymoseptoria_brevis_gca_000966595.ASM96659v1-M-810.5470989025437.sbml in the GitHub repository icakin/zt-temperature-prothioconazole.
Metabolic model of Zymoseptoria_brevis_gca_000966595.ASM96659v1-M. This model was reconstructed with CarveMe for Fungi.

The model has 1459 reactions, 1201 metabolites and 479 genes. Metabolites by compartment: cytosol 613, mitochondrion 248, peroxisome 195, endoplasmic reticulum 67, extracellular 60, lipid particle 14, nucleus 4.
The model file names no subsystems; reactions are grouped by the subsystem or pathway that their identifiers have in BiGG, VMH, KEGG or MetaCyc, so a group may be only a fragment of its pathway.

Subsystems (reactions, genes):
- Reactions with no subsystem: 368, 135
- Transport: 212, 5
- Fatty acid elongation: 146, 5
- Exchange and demand reactions: 62, 0
- Pyrimidine metabolism: 51, 18
- Purine metabolism: 50, 31
- Fatty acid biosynthesis: 27, 5
- Glycerophospholipid metabolism: 27, 20
- Glycine, serine and threonine metabolism: 24, 23
- Sphingolipid metabolism: 24, 9
- oleate beta-oxidation (isomerase-dependent, yeast): 23, 2
- Glycolysis / Gluconeogenesis: 20, 20
- Cysteine and methionine metabolism: 20, 21
- Arginine and proline metabolism: 19, 19
- Aminoacyl-tRNA biosynthesis: 19, 21
- Steroid biosynthesis: 17, 12
- Phenylalanine, tyrosine and tryptophan biosynthesis: 16, 9
- Alanine, aspartate and glutamate metabolism: 16, 15
- fatty acid elongation -- saturated: 14, 4
- Glycerolipid metabolism: 13, 19
- Pentose phosphate pathway: 13, 13
- Fructose and mannose metabolism: 12, 13
- Porphyrin and chlorophyll metabolism: 12, 11
- Citrate cycle (TCA cycle): 11, 12
- One carbon pool by folate: 11, 7
- Phenylalanine metabolism: 10, 15
- Carotenoid biosynthesis: 10, 6
- Nicotinate and nicotinamide metabolism: 10, 9
- Fatty Acid Degradation: 9, 7
- Pantothenate and CoA biosynthesis: 9, 8
- Galactose metabolism: 9, 6
- Inositol phosphate metabolism: 9, 9
- Biotin metabolism: 8, 5
- Terpenoid backbone biosynthesis: 8, 8
- Pyruvate metabolism: 8, 4
- Glutathione metabolism: 8, 5
- Thiamine metabolism: 8, 6
- Folate biosynthesis: 8, 8
- Ubiquinone and other terpenoid-quinone biosynthesis: 7, 6
- Nitrogen metabolism: 7, 3
- Histidine metabolism: 7, 6
- Riboflavin metabolism: 6, 4
- Valine, leucine and isoleucine biosynthesis: 6, 7
- Amino sugar and nucleotide sugar metabolism: 6, 6
- Glyoxylate and dicarboxylate metabolism: 5, 6
- Biosynthesis of unsaturated fatty acids: 5, 1
- beta-Alanine metabolism: 5, 9
- Starch and sucrose metabolism: 5, 4
- Methane metabolism: 4, 4
- Tyrosine metabolism: 4, 7
- Lysine biosynthesis: 4, 4
- Butanoate metabolism: 3, 3
- Sulfur metabolism: 3, 3
- Carbon fixation in photosynthetic organisms: 3, 3
- Valine, leucine and isoleucine degradation: 3, 2
- Streptomycin biosynthesis: 3, 2
- superpathway of ergosterol biosynthesis I: 2, 1
- Linoleic acid metabolism: 2, 1
- Retinol metabolism: 2, 0
- (aminomethyl)phosphonate degradation: 2, 1
- ethylene glycol biosynthesis (engineered): 1, 3
- formaldehyde oxidation II (glutathione-dependent): 1, 1
- heterolactic fermentation: 1, 2
- superpathway of branched chain amino acid biosynthesis: 1, 1
- Ascorbate and aldarate metabolism: 1, 1
- Naphthalene degradation: 1, 0
- Dioxin degradation: 1, 4
- pyruvate fermentation to acetate and lactate I: 1, 1
- superpathway of cytosolic glycolysis (plants), pyruvate dehydrogenase and TCA cycle: 1, 1
- guaiacol biosynthesis: 1, 1
- Synthesis and degradation of ketone bodies: 1, 1
- N-Glycan biosynthesis: 1, 1
- Tryptophan metabolism: 1, 1
- sedoheptulose bisphosphate bypass: 1, 1
- inositol diphosphates biosynthesis: 1, 1
- Pentose and glucuronate interconversions: 1, 1
- Ether lipid metabolism: 1, 1
- NAD/NADH phosphorylation and dephosphorylation: 1, 0
- superpathway of chorismate metabolism: 1, 1
- pyruvate fermentation to ethanol II: 1, 1
- pyruvate fermentation to acetoin III: 1, 1
- Benzoate degradation: 1, 1
- Vitamin B6 metabolism: 1, 1
- formaldehyde assimilation I (serine pathway): 1, 0

Biomass reaction BIOMASS - artificial: 0.253 (1->3)-beta-D-glucan 1 g [cytosol] + 0.048 ash 1 g [cytosol] + 60 ATP(4-) [cytosol] + 0.01 chitin 1 g [cytosol] + 0.005 DNA 1 g [cytosol] + 0.1 glycogen 1 g [cytosol] + 60 water [cytosol] + 0.07 mannan 1 g [cytosol] + 0.04 phospholipid 1 g [cytosol] + 0.4 protein [cytosol] + 0.058 RNA 1 g [cytosol] + 0.001 sterol [endoplasmic reticulum] + 0.015 Trehalose 1 g [cytosol] + 0.0001 ferricytochrome c [cytosol] + 0.0001 ferrocytochrome c [cytosol] + 0.0001 retinoate [cytosol] + 0.0001 thiamine(+) triphosphate(4-) [cytosol] + 0.0001 riboflavin(1-) [cytosol] + 0.0001 biotinate [cytosol] + 0.0001 ubiquinone-6 [mitochondrion] + 0.0001 coenzyme A(4-) [cytosol] + 0.0001 (6S)-5,6,7,8-tetrahydrofolate [cytosol] => 60 ADP(3-) [cytosol] + biomass 1 gDCW [cytosol] + 60 H+ [cytosol] + 60 hydrogenphosphate [cytosol]